Bile acid biosynthesis in Varanus komodoensis

Class: Lipid metabolism. Proteins placed by automatic annotation (unreviewed entries).

Other members. Genes: ENSVKKG00000000202.1 (A0A8D2IV01)
